Sphingolipid metabolism - Deefgea piscis
KEGG pathway dee00600
Organism: Deefgea piscis (Prokaryotes > Bacteria > Betaproteobacteria > Deefgea)
Derived from the reference map by orthology, which does not show that the pathway is active here.
Class: Metabolism > Lipid metabolism

Reactions
- Gangliotriaosylceramide-II3 sulfate => Lactosylceramide sulfate. Gangliotriaosylceramide-II3 sulfate + H2O <=> Lactosylceramide sulfate + N-Acetyl-D-galactosamine (R12963, EC 3.2.1.52). Catalysed by hexosaminidase: HQN60_02570, HQN60_02980.
- Globoside => alpha-D-Galactosyl-(1->4)-beta-D-galactosyl-(1->4)-beta-D-glucosyl-(1<->1)-ceramide. alpha-D-Galactosyl-(1->4)-beta-D-galactosyl-(1->4)-beta-D-glucosyl-(1<->1)-ceramide + N-Acetyl-D-galactosamine <=> Globoside + H2O (R04184, EC 3.2.1.52). Catalysed by hexosaminidase: HQN60_02570, HQN60_02980.
- N-Acetyl-D-galactosaminyl-(N-acetylneuraminyl)-D-galactosyl-D-glucosylceramide => GM3. N-Acetyl-D-galactosaminyl-(N-acetylneuraminyl)-D-galactosyl-D-glucosylceramide + H2O <=> GM3 + N-Acetyl-D-galactosamine (R04586, EC 3.2.1.52). Catalysed by hexosaminidase: HQN60_02570, HQN60_02980.
- GA2 => Lactosylceramide. GA2 + H2O <=> Lactosylceramide + N-Acetyl-D-galactosamine (R03492, EC 3.2.1.52). Catalysed by hexosaminidase: HQN60_02570, HQN60_02980.
